Organism: Kocuria turfanensis. Proteins placed by automatic annotation (unreviewed entries).

Sub-pathway: D-glyceraldehyde 3-phosphate and beta-D-fructose 6-phosphate from D-ribose 5-phosphate and D-xylulose 5-phosphate (non-oxidative stage)
Step 2 of 3: transaldolase (EC 2.2.1.2). Genes: talA (KTU01_19240, A0A512IDN9)
  D-sedoheptulose 7-phosphate + D-glyceraldehyde 3-phosphate = D-erythrose 4-phosphate + beta-D-fructose 6-phosphate [RHEA:17053]

Sub-pathway: D-ribulose 5-phosphate from D-glucose 6-phosphate (oxidative stage)
Step 1 of 3: glucose-6-phosphate dehydrogenase (NADP(+)) (EC 1.1.1.49); glucose-6-phosphate dehydrogenase [NAD(P)(+)] (EC 1.1.1.363). Genes: zwf_2 (KTU01_19260, A0A512IDN0)
  D-glucose 6-phosphate + NADP(+) = 6-phospho-D-glucono-1,5-lactone + NADPH + H(+) [RHEA:15841]
Step 2 of 3: 6-phosphogluconolactonase (EC 3.1.1.31). Genes: pgl (KTU01_19280, A0A512IDM9)
  6-phospho-D-glucono-1,5-lactone + H2O = 6-phospho-D-gluconate + H(+) [RHEA:12556]
Step 3 of 3: phosphogluconate dehydrogenase (NADP(+)-dependent, decarboxylating) (EC 1.1.1.44). Genes: KTU01_03370 (A0A512I943)
  6-phospho-D-gluconate + NADP(+) = D-ribulose 5-phosphate + CO2 + NADPH [RHEA:10116]

Pathway: pentose phosphate pathway (carbohydrate degradation) in Kocuria turfanensis.
